# Tryptophan metabolism - Flammeovirga sp. MY04
KEGG pathway flm00380
Organism: Flammeovirga sp. MY04 (Prokaryotes > Bacteria > Bacteroidota > Flammeovirga)
Derived from the reference map by orthology, which does not show that the pathway is active here.
Class: Metabolism > Amino acid metabolism

Reactions:
3-Hydroxyanthranilate => Cinnavalininate. 2 3-Hydroxyanthranilate + 4 Oxygen <=> Cinnavalininate + 2 Superoxide + 2 Hydrogen peroxide + 2 H+ (R02670, EC 1.11.1.21). Catalysed by catalase-peroxidase: katG (MY04_3837), katG (MY04_4832).
Indole-3-acetaldehyde => Indole-3-acetate. Indole-3-acetaldehyde + NAD+ + H2O <=> Indole-3-acetate + NADH + H+ (R02678, EC 1.2.1.3). Catalysed by aldehyde dehydrogenase (NAD+): MY04_1482, MY04_2374, MY04_3142.
2-Oxoadipate => Glutaryl-CoA. 2-Oxoadipate + CoA + NAD+ <=> Glutaryl-CoA + CO2 + NADH + H+ (R01933, EC 1.2.1.-). Catalysed by dihydrolipoyl dehydrogenase: lpdA (MY04_1442), lpdA (MY04_3478); 2-oxoglutarate dehydrogenase E2 component (dihydrolipoamide succinyltransferase): odhB (MY04_1443), MY04_2598.
Glutaryl-CoA => Crotonoyl-CoA. Glutaryl-CoA + Electron-transferring flavoprotein <=> Crotonoyl-CoA + Reduced electron-transferring flavoprotein + CO2 (R02488, EC 1.3.8.6). Catalysed by glutaryl-CoA dehydrogenase: MY04_0772.
Acetoacetyl-CoA => Acetyl-CoA. 2 Acetyl-CoA <=> CoA + Acetoacetyl-CoA (R00238, EC 2.3.1.9). Catalysed by acetyl-CoA C-acetyltransferase: MY04_1563.
5-Hydroxyindoleacetaldehyde => 5-Hydroxyindoleacetate. 5-Hydroxyindoleacetaldehyde + NAD+ + H2O <=> 5-Hydroxyindoleacetate + H+ + NADH (R04903, EC 1.2.1.3). Catalysed by aldehyde dehydrogenase (NAD+): MY04_1482, MY04_2374, MY04_3142.
